Organism: Gynuella sunshinyii YC6258, genome GCF_000940805.1 (Gammaproteobacteria); 23 of 27 orthologous groups of one pathway present.

- FimT, Type IV pilus assembly protein FimT or FimU (COG4970): YC6258_RS24225 (WP_044619165.1, 184 aa), YC6258_RS26890 (WP_052829989.1, 183 aa), YC6258_RS27710 (WP_052830549.1, 158 aa)
- GspC, Type II secretion system/type IV pili GspC/PulC/PilP protein, contains PDZ domain (COG3031): YC6258_RS20195 (WP_245627085.1, 261 aa)
- GspD, Type II/type III secretion systems/type IV pilus secretin GspD/PulD/PilQ/YscC/InvG/EscC/HrcC,GspD/ SctC family (COG1450): YC6258_RS20190 (WP_052830435.1, 625 aa)
- GspE, Type II secretion system/type IV pilus assembly ATPase GspE/PulE/PilB (COG2804): YC6258_RS10630 (WP_044616971.1, 565 aa), YC6258_RS17230 (WP_245626952.1, 498 aa), YC6258_RS26145 (WP_044619474.1, 596 aa)
- GspF, Type II secretion system/type IV pilus membrane platform protein GspF/PulF/PilC (COG1459): YC6258_RS10625 (WP_044616970.1, 407 aa), YC6258_RS17225 (WP_044618032.1, 402 aa)
- GspL, Type II secretion system/type IV pilus alignment protein GspL/PulL/PilM (COG4972): YC6258_RS04570 (WP_211264624.1, 352 aa)
- GspM, Type II secretion system/type IV pilus alignment protein GspM/PulM/PilN (COG3166): YC6258_RS04575 (WP_044615996.1, 191 aa)
- GspN, Type II secretion system protein GspN/PulN (COG6001): YC6258_RS20200 (WP_044618522.1, 244 aa)
- GspO, Type II secretion system/type IV prepilin peptidase GspO/PulO/PilD (COG1989): YC6258_RS10620 (WP_044616969.1, 288 aa)
- GspO, Type II secretion system/type IV prepilin peptidase GspO/PulO/PilD (COG2165): YC6258_RS02335 (WP_044615620.1, 164 aa), YC6258_RS17210 (WP_052830376.1, 128 aa), YC6258_RS17215 (WP_044618030.1, 196 aa), YC6258_RS17220 (WP_211264555.1, 139 aa)
- ComE, Type II secretion system/DNA uptake membrane channel ComE/HofQ (COG4796): YC6258_RS04590 (WP_052830056.1, 506 aa), YC6258_RS30845 (WP_052830057.1, 237 aa)
- PulJ, Type II secretion system protein PulJ/XcpW (COG4795): YC6258_RS17205 (WP_044618029.1, 239 aa)
- PilO, Type II secretion system/type IV pilus alignment protein PilO (COG3167): YC6258_RS04580 (WP_044615997.1, 214 aa)
- FimV, Type IV pilus assembly protein FimV (COG3170): YC6258_RS13170 (WP_044617395.1, 946 aa)
- PilA, Type IV pilus major pilin PilA (COG4969): YC6258_RS10635 (WP_044616972.1, 166 aa)
- PilE, Type IV pilus minor pilin/pseudopilin PilE (COG4968): YC6258_RS01525 (WP_044615482.1, 148 aa), YC6258_RS23020 (WP_044618972.1, 148 aa), YC6258_RS23025 (WP_052830520.1, 183 aa), YC6258_RS24230 (WP_044619166.1, 159 aa)
- PilF, Type IV pilus assembly pilotin PilF, contains TPR repeats (COG3063): YC6258_RS02950 (WP_044615726.1, 395 aa), YC6258_RS02955 (WP_044615727.1, 155 aa), YC6258_RS10840 (WP_044617008.1, 256 aa)
- PilJ, PilJ domain of type IV pilus chemoreceptor PilJ (COG6004): YC6258_RS06210 (WP_044616251.1, 694 aa), YC6258_RS18885 (WP_044618301.1, 261 aa)
- PilT, Type IV pilus retraction ATPase PilT/PilU (COG2805): YC6258_RS03795 (WP_044615869.1, 344 aa)
- PilV, Type IV pilus minor pilin/pseudopilin PilV (COG4967): YC6258_RS01505 (WP_044615478.1, 151 aa), YC6258_RS27705 (WP_052830548.1, 170 aa)
- PilW, Type IV pilus minor pilin/pseudopilin PilW (COG4966): YC6258_RS01510 (WP_044615479.1, 353 aa), YC6258_RS23010 (WP_044618970.1, 237 aa), YC6258_RS24250 (WP_044619170.1, 326 aa)
- PilX, Type IV pilus assembly protein PilX (COG4726): YC6258_RS24245 (WP_044619169.1, 175 aa), YC6258_RS30075 (WP_044615480.1, 201 aa)
- PilY1, Type IV pilus tip-associated adhesin PilY1 (COG3419): YC6258_RS01520 (WP_082070514.1, 1448 aa), YC6258_RS24240 (WP_044619168.1, 1238 aa)
Not found in this genome: EpsS (COG6003), GspS (COG6002), PilX2 (COG6006), PilY2 (COG6005)

Pathway or system: Type II secretion/Type IV pili.
